MapMan bin: RNA processing > mRNA silencing > miRNA pathway > miRNA biogenesis > DCL1-HYL1 miRNA biogenesis complex > endoribonuclease component DCL1
Species: Solanum lycopersicum
Database: MapMan bin assignment (MapMan store resource 539)
Identifier: 16.5.2.1.1.1
Parent bin: RNA processing > mRNA silencing > miRNA pathway > miRNA biogenesis > DCL1-HYL1 miRNA biogenesis complex

Genes assigned to this bin (1):
- Solyc10g004000
